EMBL GEMs Halomonas elongata HEK1: Fatty Acid Degradation
Organism: Halomonas elongata HEK1
3 reactions and 3 genes.
The model file names no subsystems; reactions are grouped by the subsystem or pathway that their identifiers have in BiGG, VMH, KEGG or MetaCyc, so a group may be only a fragment of its pathway.

1. Acyl-CoA dehydrogenase (butanoyl-CoA) (ACOAD1), EC 1.3.99.2
   Crotonoyl-CoA + H+ + NADH => Butanoyl-CoA + NAD+  (cytosol)
   Genes: WP_065240617.1

2. Acyl-CoA dehydrogenase (hexanoyl-CoA) (ACOAD2), EC 1.3.1.44
   H+ + Trans-Hex-2-enoyl-CoA + NADH => Hexanoyl-CoA (n-C6:0CoA) + NAD+  (cytosol)
   Genes: WP_065240617.1

3. Fatty acid  CoA ligase  tetradecanoate (FACOAL140)
   ATP + CoA + Tetradecanoate (n-C14:0) => AMP + Diphosphate + Tetradecanoyl-CoA (n-C14:0CoA)  (cytosol)
   Genes: WP_065240618.1 or WP_065241033.1

Genes: WP_065240617.1, WP_065240618.1, WP_065241033.1